Organism: Shewanella oneidensis MR-1
Source: SONE211586Cyc 22.5 (computationally predicted pathway/genome database)

Steps:
1. S-adenosyl-L-methionine + a [phospholipid] olefinic fatty acid => a [phospholipid] fatty acid containing cyclopropane + S-adenosyl-L-homocysteine + H+ (EC 2.1.1.79)
   enzyme: cyclopropane-fatty-acyl-phospholipid synthase CfaS, encoded by cfaS (SO_3379); located in cytosol

Genes (1): cfaS

This is the pathway cyclopropane fatty acid (CFA) biosynthesis

Identifier: PWY0-541
Pathway class: Cyclopropane Fatty Acid Biosynthesis
Evidence: computational
